# Oxytocin signaling pathway - Camelus ferus (Wild Bactrian camel)
KEGG pathway cfr04921
Organism: Camelus ferus (Wild Bactrian camel) (Eukaryotes > Animals > Mammals > Artiodactyla)
The steps and any description are KEGG's general ones. This genome's genes are matched to them by orthology.
Class: Organismal Systems > Endocrine system

Interactions and regulation (reference wiring, genes placed by orthology)
* MAP2K5 activates MAPK7 by phosphorylation.
* MAPK7 induces expression of PTGS2, MEF2C, JUN, CCND1, FOS and ELK1.
* OXT activates OXTR.
* OXTR activates GNAQ, 102509921 [GNAS]/102513869 [GNAS], GNAI3 group (GNAI3, GNAI1, GNAI2, GNAO1) and CACNA1C group (CACNA1C, CACNA1D, CACNA1F, CACNA1S, CACNB1, CACNB2, CACNB3, CACNB4, CACNA2D1, CACNA2D2, CACNA2D3, CACNA2D4, CACNG1, CACNG2, CACNG3, CACNG4, CACNG5, CACNG6, CACNG7, CACNG8).
* OXTR indirectly activates RHOA.
* GNAQ activates HRAS/KRAS/NRAS and PLCB3 group (PLCB3, PLCB2, PLCB4, PLCB1).
* GNAQ inhibits KCNJ2/KCNJ14/102524042 [KCNJ12_18].
* HRAS/KRAS/NRAS activates RAF1.
* RAF1 activates MAP2K1/MAP2K2 by phosphorylation.
* MAP2K1/MAP2K2 activates MAPK1/MAPK3 by phosphorylation.
* MAPK1/MAPK3 activates PLA2G4D group (PLA2G4D, PLA2G4A, PLA2G4E, PLA2G4F, 102516599 [PLA2G4]) by phosphorylation.
* MAPK1/MAPK3 induces expression of PTGS2, MEF2C, JUN, CCND1, FOS and ELK1.
* PLA2G4D group activates Arachidonate.
* PLCB3 group activates Diacylglycerol and D-myo-Inositol 1,4,5-trisphosphate.
* D-myo-Inositol 1,4,5-trisphosphate activates ITPR1/ITPR2/ITPR3.
* Diacylglycerol activates PRKCA/PRKCB/PRKCG.
* PRKCA/PRKCB/PRKCG activates CD38 and EEF2K.
* PRKCA/PRKCB/PRKCG activates RAF1 by phosphorylation.
* CD38 activates Cyclic ADP-ribose.
* Cyclic ADP-ribose activates TRPM2 and RYR1/RYR2/RYR3.
* EEF2K inhibits EEF2 by phosphorylation.
* RHOA activates ROCK1/ROCK2.
* ROCK1/ROCK2 inhibits PPP1CA group (PPP1CA, PPP1CB, PPP1CC, PPP1R12A, PPP1R12B, PPP1R12C) by phosphorylation.
* PPP1CA group activates MYL6/MYL6B/MYL9 by dephosphorylation.
* GNAI3 group activates KCNJ3 group (KCNJ3, KCNJ6, KCNJ9, KCNJ5).
* GNAI3 group inhibits ADCY1 group (ADCY1, ADCY2, ADCY3, ADCY4, ADCY5, ADCY6, ADCY7, ADCY8, ADCY9).
* GNAI3 group indirectly activates PLCB3 group, PIK3CG/PIK3R6/PIK3R5 and SRC.
* ADCY1 group activates 3',5'-Cyclic AMP.
* 3',5'-Cyclic AMP activates PRKACB/PRKACA.
* PIK3CG/PIK3R6/PIK3R5 indirectly activates EGFR.
* EGFR indirectly activates MAPK1/MAPK3.
* MAPK1/MAPK3 induces expression of CDKN1A.
* PLCB3 group indirectly activates EGFR.
* SRC indirectly activates EGFR.
* 102509921 [GNAS]/102513869 [GNAS] activates ADCY1 group.
* Calcium cation activates PRKCA/PRKCB/PRKCG and CALML6 group (CALML6, CALM2, CALM1, CALM3, CALML4, 102518712 [CALM]).
* CALML6 group activates PPP3CA group (PPP3CA, PPP3CB, PPP3CC, PPP3R2, PPP3R1), CAMKK2, CAMK1G group (CAMK1G, CAMK1D, CAMK1, CAMK2B, CAMK2A, CAMK2D, CAMK2G, CAMK4, 116659234 [CAMK1]) and MYLK2 group (MYLK2, MYLK3, MYLK4, MYLK).
* PPP3CA group activates NFATC1 group (NFATC1, NFATC2, NFATC3, NFATC4) by dephosphorylation.
* NFATC1 group induces expression of PTGS2, RGS2 and RCAN1.
* CAMK1G group activates NOS3.
* NOS3 activates Nitric oxide.
* Nitric oxide activates GUCY1A1 group (GUCY1A1, GUCY1A2, GUCY1B1, 102510749 [GUCY1B]).
* GUCY1A1 group activates 3',5'-Cyclic GMP.
* CAMKK2 activates PRKAA1 group (PRKAA1, PRKAA2, PRKAB1, PRKAB2, PRKAG2, PRKAG3, PRKAG1).
* MYLK2 group activates MYL6/MYL6B/MYL9 by phosphorylation.
* NPPA activates NPR2.
* NPR2 activates 3',5'-Cyclic GMP.
* ACTB group (ACTB, ACTG1, 102509393 [ACTB_G1], 102516333 [ACTB_G1], 116660822 [ACTB_G1]) binds MYL6/MYL6B/MYL9.

Genes
* MYLK2 (102505869): myosin light chain kinase 2, skeletal/cardiac muscle isoform X2 [K00907; EC 2.7.11.18]
* MYLK3 (102511426): myosin light chain kinase 3 isoform X1 [K00907; EC 2.7.11.18]
* MYLK4 (102515628): myosin light chain kinase family member 4 isoform X5 [K00907; EC 2.7.11.18]
* MYLK (102518144): LOW QUALITY PROTEIN: myosin light chain kinase, smooth muscle [K00907; EC 2.7.11.18]
* CD38 (102508026): ADP-ribosyl cyclase/cyclic ADP-ribose hydrolase 1 [K01242; EC 3.2.2.6, 2.4.99.20]
* CALML6 (102509134): LOW QUALITY PROTEIN: calmodulin-like protein 6 [K02183]
* CALM2 (102512134): calmodulin-2 [K02183]
* CALM1 (102512690): calmodulin-1 [K02183]
* CALM3 (102516816): calmodulin-3 [K02183]
* CALML4 (102517946): calmodulin-like protein 4 isoform X1 [K02183]
* 102518712: calmodulin [K02183]
* PRKCA (102507832): protein kinase C alpha type isoform X1 [K02677; EC 2.7.11.13]
* HRAS (102524334): GTPase HRas isoform X1 [K02833]
* EEF2 (102510985): elongation factor 2 [K03234]
* OXTR (102509573): oxytocin receptor [K04229]
* PRKACB (102506255): cAMP-dependent protein kinase catalytic subunit beta isoform X1 [K04345; EC 2.7.11.11]
* PRKACA (102508985): cAMP-dependent protein kinase catalytic subunit alpha [K04345; EC 2.7.11.11]
* PPP3CA (102505131): serine/threonine-protein phosphatase 2B catalytic subunit alpha isoform isoform X1 [K04348; EC 3.1.3.16]
* PPP3CB (102513924): serine/threonine-protein phosphatase 2B catalytic subunit beta isoform isoform X1 [K04348; EC 3.1.3.16]
* PPP3CC (102515660): serine/threonine-protein phosphatase 2B catalytic subunit gamma isoform isoform X1 [K04348; EC 3.1.3.16]
* EGFR (102504272): LOW QUALITY PROTEIN: epidermal growth factor receptor [K04361; EC 2.7.10.1]
* RAF1 (102517521): RAF proto-oncogene serine/threonine-protein kinase isoform X1 [K04366; EC 2.7.11.1]
* MAP2K1 (102515937): dual specificity mitogen-activated protein kinase kinase 1 [K04368; EC 2.7.12.2]
* MAP2K2 (102511209): dual specificity mitogen-activated protein kinase kinase 2 isoform X1 [K04369; EC 2.7.12.2]
* MAPK1 (102517586): mitogen-activated protein kinase 1 [K04371; EC 2.7.11.24]
* MAPK3 (102521659): mitogen-activated protein kinase 3 [K04371; EC 2.7.11.24]
* ELK1 (102507567): ETS domain-containing protein Elk-1 [K04375]
* FOS (102519397): proto-oncogene c-Fos [K04379]
* NFATC1 (102523589): nuclear factor of activated T-cells, cytoplasmic 1 isoform X1 [K04446]
* JUN (102516943): transcription factor AP-1 [K04448]
* MEF2C (102507710): myocyte-specific enhancer factor 2C isoform X2 [K04454]
* MAP2K5 (102517293): dual specificity mitogen-activated protein kinase kinase 5 isoform X1 [K04463; EC 2.7.12.2]
* MAPK7 (106728541): mitogen-activated protein kinase 7 [K04464; EC 2.7.11.24]
* CCND1 (102518309): G1/S-specific cyclin-D1 [K04503]
* RHOA (102507993): transforming protein RhoA [K04513]
* ROCK1 (102520724): rho-associated protein kinase 1 isoform X1 [K04514; EC 2.7.11.39]
* CAMK2B (102506589): calcium/calmodulin-dependent protein kinase type II subunit beta isoform X1 [K04515; EC 2.7.11.17]
* CAMK2A (102512557): calcium/calmodulin-dependent protein kinase type II subunit alpha isoform X1 [K04515; EC 2.7.11.17]
* CAMK2D (102521522): calcium/calmodulin-dependent protein kinase type II subunit delta isoform X1 [K04515; EC 2.7.11.17]
* CAMK2G (102522167): calcium/calmodulin-dependent protein kinase type II subunit gamma isoform X1 [K04515; EC 2.7.11.17]
* GNAO1 (102503533): guanine nucleotide-binding protein G(o) subunit alpha [K04534]
* GNAI3 (102504487): guanine nucleotide-binding protein G(i) subunit alpha [K04630]
* GNAI1 (102518290): guanine nucleotide-binding protein G(i) subunit alpha-1 isoform X1 [K04630]
* GNAI2 (102522331): guanine nucleotide-binding protein G(i) subunit alpha-2 [K04630]
* 102509921: neuroendocrine secretory protein 55 [K04632]
* 102513869: guanine nucleotide-binding protein G(s) subunit alpha isoform X1 [K04632]
* GNAQ (102508547): guanine nucleotide-binding protein G(q) subunit alpha isoform X1 [K04634]
* CACNA1C (102524149): LOW QUALITY PROTEIN: voltage-dependent L-type calcium channel subunit alpha-1C [K04850]
* CACNA1D (102504854): voltage-dependent L-type calcium channel subunit alpha-1D isoform X1 [K04851]
* CACNA1F (102504151): voltage-dependent L-type calcium channel subunit alpha-1F isoform X1 [K04853]
* CACNA1S (102507309): voltage-dependent L-type calcium channel subunit alpha-1S isoform X1 [K04857]
* CACNA2D1 (102520107): voltage-dependent calcium channel subunit alpha-2/delta-1 isoform X1 [K04858]
* CACNA2D2 (102517655): voltage-dependent calcium channel subunit alpha-2/delta-2 isoform X1 [K04859]
* CACNA2D3 (102505114): voltage-dependent calcium channel subunit alpha-2/delta-3 [K04860]
* CACNA2D4 (102517334): LOW QUALITY PROTEIN: voltage-dependent calcium channel subunit alpha-2/delta-4 [K04861]
* CACNB1 (102522951): voltage-dependent L-type calcium channel subunit beta-1 isoform X3 [K04862]
* CACNB2 (102521435): voltage-dependent L-type calcium channel subunit beta-2 isoform X7 [K04863]
* CACNB3 (102519996): voltage-dependent L-type calcium channel subunit beta-3 isoform X3 [K04864]
* CACNB4 (102518736): voltage-dependent L-type calcium channel subunit beta-4 isoform X1 [K04865]
* CACNG1 (102522525): voltage-dependent calcium channel gamma-1 subunit [K04866]
* CACNG2 (102522287): voltage-dependent calcium channel gamma-2 subunit [K04867]
* CACNG3 (102511604): voltage-dependent calcium channel gamma-3 subunit [K04868]
* CACNG4 (102523572): voltage-dependent calcium channel gamma-4 subunit [K04869]
* CACNG5 (102522785): voltage-dependent calcium channel gamma-5 subunit [K04870]
* CACNG6 (102513025): voltage-dependent calcium channel gamma-6 subunit [K04871]
* CACNG7 (102513277): voltage-dependent calcium channel gamma-7 subunit [K04872]
* CACNG8 (102516474): voltage-dependent calcium channel gamma-8 subunit [K04873]
* ITPR1 (102521814): inositol 1,4,5-trisphosphate receptor type 1 isoform X1 [K04958]
* ITPR2 (102517295): inositol 1,4,5-trisphosphate receptor type 2 [K04959]
* ITPR3 (102524078): inositol 1,4,5-trisphosphate receptor type 3 isoform X1 [K04960]
* RYR1 (102516436): LOW QUALITY PROTEIN: ryanodine receptor 1 [K04961]
* RYR2 (102523222): ryanodine receptor 2 [K04962]
* RYR3 (102522121): ryanodine receptor 3 isoform X1 [K04963]
* TRPM2 (102515296): transient receptor potential cation channel subfamily M member 2 isoform X1 [K04977; EC 3.6.1.13]
* KCNJ2 (102520260): inward rectifier potassium channel 2 [K04996]
* KCNJ3 (102520891): G protein-activated inward rectifier potassium channel 1 isoform X1 [K04997]
* KCNJ5 (102521489): G protein-activated inward rectifier potassium channel 4 [K04999]
* KCNJ6 (102504753): G protein-activated inward rectifier potassium channel 2 [K05000]
* KCNJ9 (106728853): G protein-activated inward rectifier potassium channel 3 isoform X1 [K05002]
* 102524042: potassium inwardly-rectifying channel subfamily J member 12/18 [K05005]
* KCNJ14 (102520751): potassium inwardly-rectifying channel subfamily J member 14 [K05007]
* OXT (116657797): oxytocin-neurophysin 1 [K05243]
* 102509393: actin, cytoplasmic 1 [K05692]
* ACTB (102514032): actin, cytoplasmic 1 [K05692]
* 102516333: LOW QUALITY PROTEIN: actin, clone 302 [K05692]
* ACTG1 (102519581): actin, cytoplasmic 2 [K05692]
* 116660822: actin, cytoplasmic 1-like isoform X1 [K05692]
* SRC (102520048): proto-oncogene tyrosine-protein kinase Src isoform X1 [K05704; EC 2.7.10.2]
* PLCB3 (102505338): 1-phosphatidylinositol 4,5-bisphosphate phosphodiesterase beta-3 isoform X1 [K05858; EC 3.1.4.11]
* PLCB2 (102509058): 1-phosphatidylinositol 4,5-bisphosphate phosphodiesterase beta-2 isoform X3 [K05858; EC 3.1.4.11]
* PLCB4 (102513431): 1-phosphatidylinositol 4,5-bisphosphate phosphodiesterase beta-4 isoform X1 [K05858; EC 3.1.4.11]
* PLCB1 (102513996): 1-phosphatidylinositol 4,5-bisphosphate phosphodiesterase beta-1 isoform X1 [K05858; EC 3.1.4.11]
* CAMK4 (102503715): calcium/calmodulin-dependent protein kinase type IV [K05869; EC 2.7.11.17]
* PPP3R2 (106729683): calcineurin subunit B type 2 [K06268]
* PPP3R1 (116669020): calcineurin subunit B type 1 [K06268]
* PPP1CA (102505354): serine/threonine-protein phosphatase PP1-alpha catalytic subunit [K06269; EC 3.1.3.16]
* PPP1CB (102520782): serine/threonine-protein phosphatase PP1-beta catalytic subunit [K06269; EC 3.1.3.16]
* PPP1CC (102522874): serine/threonine-protein phosphatase PP1-gamma catalytic subunit isoform X1 [K06269; EC 3.1.3.16]
* PPP1R12A (102511361): protein phosphatase 1 regulatory subunit 12A isoform X5 [K06270]
* CDKN1A (102509404): cyclin-dependent kinase inhibitor 1 isoform X2 [K06625]
* PRKAA1 (102510276): 5'-AMP-activated protein kinase catalytic subunit alpha-1 isoform X2 [K07198; EC 2.7.11.31]
* PRKAA2 (102523424): 5'-AMP-activated protein kinase catalytic subunit alpha-2 isoform X1 [K07198; EC 2.7.11.31]
* PRKAB1 (102510343): 5'-AMP-activated protein kinase subunit beta-1 isoform X1 [K07199]
* PRKAB2 (102516135): 5'-AMP-activated protein kinase subunit beta-2 isoform X1 [K07199]
* PRKAG2 (102504447): 5'-AMP-activated protein kinase subunit gamma-2 isoform X1 [K07200]
* PRKAG3 (102517958): 5'-AMP-activated protein kinase subunit gamma-3 isoform X2 [K07200]
* PRKAG1 (102522019): 5'-AMP-activated protein kinase subunit gamma-1 isoform X1 [K07200]
* CAMKK2 (102504832): LOW QUALITY PROTEIN: calcium\/calmodulin-dependent protein kinase kinase 2 [K07359; EC 2.7.11.17]
* KRAS (102516372): GTPase KRas isoform X1 [K07827]
* NRAS (102509562): GTPase NRas [K07828]
* ADCY1 (102517882): LOW QUALITY PROTEIN: adenylate cyclase type 1 [K08041; EC 4.6.1.1]
* ADCY2 (102510993): adenylate cyclase type 2 isoform X1 [K08042; EC 4.6.1.1]
* ADCY3 (102512950): adenylate cyclase type 3 isoform X1 [K08043; EC 4.6.1.1]
* ADCY4 (102524031): adenylate cyclase type 4 isoform X1 [K08044; EC 4.6.1.1]
* ADCY5 (102503785): adenylate cyclase type 5 isoform X1 [K08045; EC 4.6.1.1]
* ADCY6 (102519611): adenylate cyclase type 6 isoform X1 [K08046; EC 4.6.1.1]
* ADCY7 (102524614): adenylate cyclase type 7 isoform X1 [K08047; EC 4.6.1.1]
* ADCY8 (102521259): adenylate cyclase type 8 isoform X1 [K08048; EC 4.6.1.1]
* ADCY9 (102505261): LOW QUALITY PROTEIN: adenylate cyclase type 9 [K08049; EC 4.6.1.1]
* EEF2K (102515399): eukaryotic elongation factor 2 kinase isoform X1 [K08292; EC 2.7.11.20]
* CAMK1G (102503486): calcium/calmodulin-dependent protein kinase type 1G [K08794; EC 2.7.11.17]
* CAMK1D (102506579): LOW QUALITY PROTEIN: calcium/calmodulin-dependent protein kinase type 1D [K08794; EC 2.7.11.17]
* CAMK1 (102519744): calcium/calmodulin-dependent protein kinase type 1 isoform X1 [K08794; EC 2.7.11.17]
* 116659234: LOW QUALITY PROTEIN: calcium/calmodulin-dependent protein kinase type 1-like [K08794; EC 2.7.11.17]
* PTGS2 (102509586): prostaglandin G/H synthase 2 [K11987; EC 1.14.99.1]
* GUCY1A1 (102508002): guanylate cyclase soluble subunit alpha-1 isoform X1 [K12318; EC 4.6.1.2]
* GUCY1A2 (102523651): guanylate cyclase soluble subunit alpha-2 isoform X1 [K12318; EC 4.6.1.2]
* GUCY1B1 (102508234): LOW QUALITY PROTEIN: guanylate cyclase soluble subunit beta-1 [K12319; EC 4.6.1.2]
* 102510749: LOW QUALITY PROTEIN: guanylate cyclase soluble subunit beta-2 [K12319; EC 4.6.1.2]
* NPR2 (102507709): atrial natriuretic peptide receptor 2 isoform X2 [K12324; EC 4.6.1.2]
* PPP1R12B (102506936): protein phosphatase 1 regulatory subunit 12B isoform X1 [K12329]
* NPPA (102505165): natriuretic peptides A [K12334]
* MYL6 (102507851): myosin light polypeptide 6 isoform X2 [K12751]
* MYL6B (102508255): myosin light chain 6B isoform X1 [K12751]
* MYL9 (102517225): myosin regulatory light polypeptide 9 [K12755]
* NOS3 (102524296): nitric oxide synthase, endothelial isoform X1 [K13242; EC 1.14.13.39]
* PLA2G4D (102507142): cytosolic phospholipase A2 delta isoform X1 [K16342; EC 3.1.1.4]
* PLA2G4A (102509341): cytosolic phospholipase A2 [K16342; EC 3.1.1.4]
* 102516599: cytosolic phospholipase A2 beta isoform X1 [K16342; EC 3.1.1.4]
* PLA2G4E (102517096): cytosolic phospholipase A2 epsilon isoform X1 [K16342; EC 3.1.1.4]
* PLA2G4F (102517351): cytosolic phospholipase A2 zeta isoform X1 [K16342; EC 3.1.1.4]
* NFATC2 (102521501): nuclear factor of activated T-cells, cytoplasmic 2 isoform X1 [K17332]
* NFATC3 (102514634): nuclear factor of activated T-cells, cytoplasmic 3 isoform X1 [K17333]
* NFATC4 (102506833): nuclear factor of activated T-cells, cytoplasmic 4 [K17334]
* ROCK2 (102512572): rho-associated protein kinase 2 isoform X1 [K17388; EC 2.7.11.39]
* PPP1R12C (102511905): protein phosphatase 1 regulatory subunit 12C isoform X1 [K17457]
* RCAN1 (102514654): calcipressin-1 [K17901]
* RGS2 (102509181): regulator of G-protein signaling 2 [K18154]
* PRKCB (102511859): protein kinase C beta type isoform X1 [K19662; EC 2.7.11.13]
* PRKCG (102513516): protein kinase C gamma type [K19663; EC 2.7.11.13]
* PIK3CG (102503674): phosphatidylinositol 4,5-bisphosphate 3-kinase catalytic subunit gamma isoform isoform X2 [K21289; EC 2.7.1.153]
* PIK3R6 (102506518): phosphoinositide-3-kinase regulatory subunit 5/6 [K21290]
* PIK3R5 (102506780): phosphoinositide-3-kinase regulatory subunit 5/6 [K21290]
